Organism: Homo sapiens
Evidence: text mining, prediction, high-throughput screens or automatic expansion of pathway diagrams; not curated as such by hand

Text-mined or predicted regulation:
- Transcription factors without a cited paper, each regulates transcription of [this gene product]: NFE2, USF2 [ENCODE]

Target: hsa-miR-497
Identifier: MIMAT0002820